Organism: Macrococcus lamae. Proteins placed by automatic annotation (unreviewed entries).

Sub-pathway: L-threonine from L-aspartate
Step 1 of 5: aspartate kinase (EC 2.7.2.4). Genes: ERX29_10210 (A0A4R6BSA3), ERX29_01395 (A0A4R6BY44)
  L-aspartate + ATP = 4-phospho-L-aspartate + ADP [RHEA:23776]
Step 2 of 5: aspartate-semialdehyde dehydrogenase (EC 1.2.1.11). Genes: asd (ERX29_01390, A0A4R6BYT3)
  L-aspartate 4-semialdehyde + phosphate + NADP(+) = 4-phospho-L-aspartate + NADPH + H(+) [RHEA:24284]
Step 3 of 5: homoserine dehydrogenase (EC 1.1.1.3). Genes: ERX29_10205 (A0A4R6BS87)
  L-homoserine + NADP(+) = L-aspartate 4-semialdehyde + NADPH + H(+) [RHEA:15761]
Step 4 of 5: homoserine kinase (EC 2.7.1.39). Genes: thrB (ERX29_10195, A0A4R6BSW0)
  L-homoserine + ATP = O-phospho-L-homoserine + ADP + H(+) [RHEA:13985]
Step 5 of 5: threonine synthase (EC 4.2.3.1). Genes: ERX29_10200 (A0A4R6BSC8)
  O-phospho-L-homoserine + H2O = L-threonine + phosphate [RHEA:10840]

Pathway: L-threonine biosynthesis (amino-acid biosynthesis) in Macrococcus lamae.
